MapMan bin: Secondary metabolism > phenolics > flavonoid biosynthesis > flavonol glycosides > flavonol-3-O-rhamnosyltransferase
Species: Oryza sativa ssp. japonica
Database: MapMan bin assignment (PLAZA 5.0)
Identifier: 9.2.2.7.2
Parent bin: Secondary metabolism > phenolics > flavonoid biosynthesis > flavonol glycosides

Genes assigned to this bin (2):
- LOC4342400 (anthocyanidin 3-O-glucosyltransferase)
- LOC4340373 (anthocyanidin 3-O-glucosyltransferase)
